# Protein biosynthesis > translation termination > ribosome recycling factor (RLI/ABCE)

Organism: Spirodela polyrhiza
Source: MapMan bin assignment (PLAZA 5.0)

Genes assigned to this bin (1):
- Spipo14G0028600

Identifier: 17.6.1
Parent bin: Protein biosynthesis > translation termination
